One subsystem of EMBL GEMs Aestuariivita boseongensis BS B2, a genome-scale metabolic model of Aestuariivita boseongensis BS B2: 3 reactions and 4 genes.
The model file names no subsystems; reactions are grouped by the subsystem or pathway that their identifiers have in BiGG, VMH, KEGG or MetaCyc, so a group may be only a fragment of its pathway.

reaction | equation | compartment | EC | gene rule | PMID
Choline dehydrogenase | Choline + Nicotinamide adenine dinucleotide → Betaine aldehyde + H+ + Nicotinamide adenine dinucleotide - reduced | cytosol | 1.1.1.1 | WP_050929350.1 | -
D amino acid oxidase | D-Alanine + H2O + O2 → Hydrogen peroxide + Ammonium + Pyruvate | cytosol | 1.4.3.3 | WP_050930764.1 | -
G glutamyltransferase | L-Alanine + Reduced glutathione → Cys-Gly + 5 L Glutamyl L alanine | cytosol | 2.3.2.2 | WP_050928332.1 and WP_050931907.1 | -

Genes: WP_050929350.1, WP_050930764.1, WP_050928332.1, WP_050931907.1

Subsystem: Other Amino Acid Metabolism